A KEGG organism pathway
Organism: Shouchella clausii (Prokaryotes > Bacteria > Bacilli > Shouchella)
Derived from the reference map by orthology, which does not show that the pathway is active here.

Reaction sequence 1
(1) D-Glucose 1-phosphate => dTDP-glucose. dTTP + D-Glucose 1-phosphate <=> Diphosphate + dTDP-glucose (R02328, EC 2.7.7.24). Catalysed by glucose-1-phosphate thymidylyltransferase: ABC3691.
(2) dTDP-glucose => dTDP-4-oxo-6-deoxy-D-glucose. dTDP-glucose <=> dTDP-4-oxo-6-deoxy-D-glucose + H2O (R06513, EC 4.2.1.46). Catalysed by dTDP-glucose 4,6-dehydratase: spsJ (ABC3689).
(3) dTDP-4-oxo-6-deoxy-D-glucose <=> dTDP-4-dehydro-beta-L-rhamnose (R06514, EC 5.1.3.13). Catalysed by dTDP-4-dehydrorhamnose 3,5-epimerase: spsL (ABC3690).
(4) dTDP-4-dehydro-beta-L-rhamnose => dTDP-L-rhamnose. dTDP-L-rhamnose + NADP+ <=> dTDP-4-dehydro-beta-L-rhamnose + NADPH + H+ (R02777, EC 1.1.1.133). Catalysed by dTDP-4-dehydrorhamnose reductase: spsK (ABC3688).

Further reactions
* D-Glucose 1-phosphate <=> D-Glucose 6-phosphate (R08639, EC 5.4.2.2). Catalysed by phosphoglucomutase: ABC1499.
* 1D-myo-Inositol 3-phosphate => myo-Inositol. 1D-myo-Inositol 3-phosphate + H2O <=> myo-Inositol + Orthophosphate (R01187, EC 3.1.3.25). Catalysed by myo-inositol-1(or 4)-monophosphatase: ABC2404.
* myo-Inositol => 2,4,6/3,5-Pentahydroxycyclohexanone. myo-Inositol + NAD+ <=> 2,4,6/3,5-Pentahydroxycyclohexanone + NADH + H+ (R01183, EC 1.1.1.18). Catalysed by myo-inositol 2-dehydrogenase / D-chiro-inositol 1-dehydrogenase: iolG (ABC0427).
* D-Glucose => D-Glucose 6-phosphate. ATP + D-Glucose <=> ADP + D-Glucose 6-phosphate (R00299, EC 2.7.1.2). Catalysed by glucokinase: glcK (ABC1731).

Compounds on the reference map, across all species
D-Glucose; D-Glucose 6-phosphate; D-Glucose 1-phosphate; myo-Inositol; Streptomycin; dTDP-4-dehydro-beta-L-rhamnose; 2,4,6/3,5-Pentahydroxycyclohexanone; dTDP-glucose; Streptidine 6-phosphate; Streptomycin 6-phosphate; 1-Amino-1-deoxy-scyllo-inositol; Dihydrostreptomycin 6-phosphate; 1-Amino-1-deoxy-scyllo-inositol 4-phosphate; 1-Guanidino-1-deoxy-scyllo-inositol 4-phosphate; 1D-1-Guanidino-3-amino-1,3-dideoxy-scyllo-inositol; dTDP-L-rhamnose; dTDP-L-dihydrostreptose; 1D-myo-Inositol 3-phosphate; 1-Guanidino-1-deoxy-scyllo-inositol; 1D-1-Guanidino-1-deoxy-3-dehydro-scyllo-inositol; O-(1->4)-alpha-L-Dihydrostreptosyl-streptidine 6-phosphate; NDP-N-methyl-L-glucosamine; N1-Amidinostreptamine 6-phosphate; dTDP-4-oxo-6-deoxy-D-glucose

This pathway is Streptomycin biosynthesis - Shouchella clausii.
KEGG pathway bcl00521
Class: Metabolism > Biosynthesis of other secondary metabolites

Streptomycin is an aminocyclitol-aminoglycoside antibiotic produced by Streptomyces griseus. Streptomycin consists of aminocyclitol (streptidine), 6-deoxyhexose (streptose), and N-methyl-L-glucosamine moieties, which are formed by independent biosynthetic pathways. All of the moieties are derived from D-glucose. The streptidine moiety is synthesized via myo-inositol, which is then oxidized at C-1 and transaminated to give scyllo-inosamine. After phosphorylation, the compound is transamidinated by arginine. The same procedure is repeated at the C-3 position. The streptose moiety is made from D-glucose via a dTDP-glucose pathway. The exact biosynthetic route for the N-methyl-L-glucosamine moiety is unknown, though the biosynthetic gene cluster have been proposed.

Modules complete in this genome
* dTDP-L-Rha biosynthesis, Glc-1P => dTDP-L-Rha (M00793)

Related pathways
* Polyketide sugar unit biosynthesis
